adult-onset type II citrullinemia
Mus musculus, Rat Genome Database disease ontology annotations

A citrullinemia characterized by the sudden onset of various neuropsychologic symptoms such as disorientation, abnormal behavior, convulsions, and coma due to hyperammonemia that has material basis in homozygous or compound heterozygous mutation in the SLC25A13 gene on chromosome 7q21.

Identifier: DOID:0070342
Synonyms: AACD; Adult-Onset Citrullinemia Type 2; CDAA; citrin deficiency, adolescent- or adult-onset; CTLN2; Late-Onset Citrullinemia
Parent terms: is a Citrullinemia Type 2
Evidence codes: ISO sequence orthology

Genes annotated directly (1):
- Slc25a13 (solute carrier family 25 (mitochondrial carrier, adenine nucleotide translocator), member 13): ISO from OMIM; ISO from ClinVar PMID:10369257; ISO PMID:10369257; 2 more
